Purine synthesis in Paludibacter jiangxiensis NM7
Subsystem of AGORA2 Paludibacter jiangxiensis NM7, a genome-scale metabolic model of Paludibacter jiangxiensis NM7, version 2.01. It holds 12 reactions and 11 genes.
Reactions are grouped by the subsystem they have in other AGORA2 strains.

reaction | equation | compartment | EC | gene rule | PMID
ADSL1r: adenylsuccinate lyase | N6-(1,2-Dicarboxyethyl)-AMP <=> AMP + Fumarate | cytoplasm | 4.3.2.2 | PJIAN_RS04230 | -
ADSL2r: adenylosuccinate lyase | (S)-2-[5-Amino-1-(5-phospho-D-ribosyl)imidazole-4-carboxamido]succinate <=> 5-Amino-1-(5-Phospho-D-ribosyl)imidazole-4-carboxamide + Fumarate | cytoplasm | 4.3.2.2 | PJIAN_RS04230 | -
AICART: Phosphoribosylaminoimidazolecarboxamide Formyltransferase | 10-Formyltetrahydrofolate + 5-Amino-1-(5-Phospho-D-ribosyl)imidazole-4-carboxamide <=> 5-Formamido-1-(5-phospho-D-ribosyl)imidazole-4-carboxamide + 5,6,7,8-Tetrahydrofolate | cytoplasm | 2.1.2.3 | (PJIAN_RS13545 or PJIAN_RS08815) and (PJIAN_RS08815 or PJIAN_RS13545) | -
IMPC: IMP Cyclohydrolase | H2O + IMP <=> 5-Formamido-1-(5-phospho-D-ribosyl)imidazole-4-carboxamide | cytoplasm | 2.1.2.3, 3.5.4.10 | (PJIAN_RS13545 or PJIAN_RS08815) and (PJIAN_RS13545 or PJIAN_RS08815) | -
GLUPRT: Glutamine Phosphoribosyldiphosphate Amidotransferase | L-glutamine + H2O + 5-Phospho-alpha-D-ribose 1-diphosphate => L-glutamate + Diphosphate + 5-Phospho-beta-D-ribosylamine | cytoplasm | 2.4.2.14 | PJIAN_RS01040 | -
PRAGS: phosphoribosylglycinamide synthetase | ATP + Glycine + 5-Phospho-beta-D-ribosylamine => ADP + N1-(5-Phospho-D-ribosyl)glycinamide + H+ + phosphate | cytoplasm | 6.3.4.13 | PJIAN_RS11310 | -
GARFTi: phosphoribosylglycinamide formyltransferase, irreversible | 10-Formyltetrahydrofolate + N1-(5-Phospho-D-ribosyl)glycinamide => N2-Formyl-N1-(5-phospho-D-ribosyl)glycinamide + H+ + 5,6,7,8-Tetrahydrofolate | cytoplasm | 2.1.2.2 | PJIAN_RS00935 | -
PRFGS: Phosphoribosylformylglycinamidine Synthase | ATP + N2-Formyl-N1-(5-phospho-D-ribosyl)glycinamide + L-glutamine + H2O => ADP + 2-(Formamido)-N1-(5-phospho-D-ribosyl)acetamidine + L-glutamate + H+ + phosphate | cytoplasm | 6.3.5.3 | unknown gene and PJIAN_RS13800 and PJIAN_RS13800 | -
PRAIS: phosphoribosylaminoimidazole synthase | ATP + 2-(Formamido)-N1-(5-phospho-D-ribosyl)acetamidine => ADP + 5-amino-1-(5-phospho-D-ribosyl)imidazole + 2 H+ + phosphate | cytoplasm | 6.3.3.1 | PJIAN_RS00570 | -
AIRC4: Phosphoribosylaminoimidazole carboxylase | 5-amino-1-(5-phospho-D-ribosyl)imidazole + ATP + Bicarbonate => 5-amino-1-(5-phospho-D-ribosyl)imidazole-4-carboxylate + ADP + H+ + phosphate | cytoplasm | 4.1.1.21 | PJIAN_RS00535 and unknown gene | -
PRASCSi: phosphoribosylaminoimidazolesuccinocarboxamide synthase | 5-amino-1-(5-phospho-D-ribosyl)imidazole-4-carboxylate + L-aspartate + ATP => (S)-2-[5-Amino-1-(5-phospho-D-ribosyl)imidazole-4-carboxamido]succinate + ADP + H+ + phosphate | cytoplasm | 6.3.2.6 | PJIAN_RS00875 | -
GART: GAR transformylase-T | ATP + Formate + N1-(5-Phospho-D-ribosyl)glycinamide => ADP + N2-Formyl-N1-(5-phospho-D-ribosyl)glycinamide + H+ + phosphate | cytoplasm | 2.1.2.- | PJIAN_RS00800 | -